Organism: Bartonella australis AUST/NH1. Proteins placed by automatic annotation (unreviewed entries).

Sub-pathway: pyridoxal 5'-phosphate from pyridoxine 5'-phosphate
Step 1 of 1: pyridoxal 5'-phosphate synthase (EC 1.4.3.5). Genes: pdxH (BAnh1_03550, M1NSB2)
  pyridoxine 5'-phosphate + O2 = pyridoxal 5'-phosphate + H2O2 [RHEA:15149]
  pyridoxamine 5'-phosphate + O2 + H2O = pyridoxal 5'-phosphate + H2O2 + NH4(+) [RHEA:15817]

Pathway: pyridoxal 5'-phosphate salvage (cofactor metabolism) in Bartonella australis AUST/NH1.
